A KEGG organism pathway
Organism: Micromonospora carbonacea (Prokaryotes > Bacteria > Actinomycetota > Micromonospora)
Genes are placed on KEGG's reference pathway by orthology. The organism may not use every step.

Genes:
* secY (HXZ27_27540): preprotein translocase subunit SecY [K03076]
* secE (HXZ27_27725): preprotein translocase subunit SecE [K03073]
* secG (HXZ27_21955): preprotein translocase subunit SecG [K03075]
* secD (HXZ27_20760): protein translocase subunit SecD [K03072]
* secF (HXZ27_20755): protein translocase subunit SecF [K03074]
* yajC (HXZ27_20765): preprotein translocase subunit YajC [K03210]
* yidC (HXZ27_26085): membrane protein insertase YidC [K03217]
* yidC (HXZ27_31740): membrane protein insertase YidC [K03217]
* secA (HXZ27_06555): preprotein translocase subunit SecA [K03070; EC 7.4.2.8]
* secA2 (HXZ27_17440): accessory Sec system translocase SecA2 [K03070; EC 7.4.2.8]
* ffh (HXZ27_08095): signal recognition particle protein [K03106; EC 3.6.5.4]
* ftsY (HXZ27_08070): signal recognition particle-docking protein FtsY [K03110]
* tatA (HXZ27_17855): Sec-independent protein translocase subunit TatA [K03116]
* HXZ27_04275: preprotein translocase subunit TatB [K03117]
* tatC (HXZ27_17860): twin-arginine translocase subunit TatC [K03118]
* lepB (HXZ27_08150): signal peptidase I [K03100; EC 3.4.21.89]
* lepB (HXZ27_08155): signal peptidase I [K03100; EC 3.4.21.89]
* HXZ27_22605: signal peptidase II [K03101; EC 3.4.23.36]

This pathway is Protein export - Micromonospora carbonacea.
KEGG pathway mcab03060
Class: Genetic Information Processing > Folding, sorting and degradation

The protein export is the active transport of proteins from the cytoplasm to the exterior of the cell, or to the periplasmic compartment in Gram-negative bacteria. The sec dependent pathway is the general protein export system that transports newly synthesized proteins into or across the cell membrane. The translocation channel is formed from a conserved trimeric membrane protein complex, called the Sec61/SecY complex. The twin-arginine translocation (Tat) pathway is another protein transport system that transports folded proteins in bacteria, archaea, and chloroplasts. Many Tat systems comprise three functionally different membrane proteins, TatA, TatB, and TatC, but TatA and TatE seem to have overlapping functions, with TatA having by far the more important role.
